Histidine Biosynthesis in Oryza sativa Japonica Group

Organism: Oryza sativa Japonica Group. PlantSEED functional roles with their genes and reactions; genes were assigned by protein similarity to curated Arabidopsis enzymes.

Histidinol-phosphate aminotransferase (EC 2.6.1.9)
  genes: LOC_Os02g47940.1
  2-Oxoglutarate + L-histidinol-phosphate <=> L-Glutamate + imidazole acetol-phosphate
  2-Oxoglutarate + L-Tyrosine <=> L-Glutamate + p-hydroxyphenylpyruvate
ATP phosphoribosyltransferase (EC 2.4.2.17)
  genes: LOC_Os03g04169.1
  ATP + H+ + PRPP => PPi + Phosphoribosyl-ATP
Phosphoribosyl-ATP pyrophosphatase (EC 3.6.1.31)
  genes: LOC_Os01g16940.1
  H2O + Phosphoribosyl-ATP => PPi + 2 H+ + Phosphoribosyl-AMP
Phosphoribosyl-AMP cyclohydrolase (EC 3.5.4.19)
  genes: LOC_Os01g16940.1
  H2O + Phosphoribosyl-AMP <=> phosphoribosylformiminoaicar-phosphate
Phosphoribosylformimino-5-aminoimidazole carboxamide ribotide isomerase (EC 5.3.1.16)
  genes: LOC_Os05g33260.2
  phosphoribosylformiminoaicar-phosphate <=> phosphoribulosylformimino-AICAR-phosphate
Imidazole glycerol phosphate synthase amidotransferase subunit (EC 2.4.2.-)
  genes: LOC_Os03g54230.1, LOC_Os03g15120.1
  L-Glutamine + phosphoribulosylformimino-AICAR-phosphate => L-Glutamate + D-erythro-imidazol-glycerol-phosphate + AICAR
Imidazole glycerol phosphate synthase cyclase subunit (EC 4.1.3.-)
  genes: LOC_Os03g54230.1, LOC_Os03g15120.1
  L-Glutamine + phosphoribulosylformimino-AICAR-phosphate => L-Glutamate + D-erythro-imidazol-glycerol-phosphate + AICAR
Imidazoleglycerol-phosphate dehydratase (EC 4.2.1.19)
  genes: LOC_Os04g52710.1
  D-erythro-imidazol-glycerol-phosphate => H2O + imidazole acetol-phosphate
Adenylosuccinate synthetase (EC 6.3.4.4)
  genes: LOC_Os03g07840.1, LOC_Os03g49220.1
  GTP + L-Aspartate + IMP <=> Phosphate + GDP + 2 H+ + Adenylosuccinate
Histidinol-phosphatase [alternative form] (EC 3.1.3.15)
  genes: LOC_Os07g09330.1, LOC_Os09g15400.1
  H2O + H+ + L-histidinol-phosphate => Phosphate + L-Histidinol
Histidinol dehydrogenase (EC 1.1.1.23)
  genes: LOC_Os01g13190.1
  H2O + NAD + L-Histidinal => NADH + 3 H+ + L-Histidine
  NAD + L-Histidinol <=> NADH + 3 H+ + L-Histidinal

Class: Amino acids; Energy

MetaCyc pathways covered: L-histidine biosynthesis